Organism: Olea europaea
Source: MapMan bin assignment (PLAZA 5.0)

Class I (4):
Oeu019440.1, Oeu019442.1, Oeu034637.1, Oeu044512.1

Class II (6):
Oeu060047.1, Oeu038402.1, Oeu036165.1, Oeu019362.1, Oeu024360.2, Oeu036164.1

Class III (2):
Oeu008955.1, Oeu015179.2

Class IV (2):
Oeu023032.1 Oeu044219.1

MapMan bin: Vesicle trafficking > post-Golgi trafficking > coat protein recruiting > ARF-GTPase activation
Identifier: 22.3.2.3
Parent bin: Vesicle trafficking > post-Golgi trafficking > coat protein recruiting
Child terms with annotated genes: Vesicle trafficking > post-Golgi trafficking > coat protein recruiting > ARF-GTPase activation > class I ARF-GAP protein (4); Vesicle trafficking > post-Golgi trafficking > coat protein recruiting > ARF-GTPase activation > class II ARF-GAP protein (6); Vesicle trafficking > post-Golgi trafficking > coat protein recruiting > ARF-GTPase activation > class III ARF-GAP protein (2); Vesicle trafficking > post-Golgi trafficking > coat protein recruiting > ARF-GTPase activation > class IV ARF-GAP protein (2)
